MapMan bin: Enzyme classification > EC_4 lyases > EC_4.1 carbon-carbon lyase
Species: Musa acuminata
Database: MapMan bin assignment (PLAZA 5.0)
Identifier: 50.4.1
Parent bin: Enzyme classification > EC_4 lyases

Genes assigned to this bin (1):
- Ma11_g25040
